Pathway: Base excision repair - Candidatus Kaistella beijingensis
KEGG pathway kbe03410
Organism: Candidatus Kaistella beijingensis (Prokaryotes > Bacteria > Bacteroidota > Kaistella)
Genes are placed on KEGG's reference pathway by orthology. The organism may not use every step.
Class: Genetic Information Processing > Replication and repair

Genes:
nth (J4771_09445): endonuclease III [K10773; EC 3.2.2.-, 4.2.99.18]
J4771_05995: uracil-DNA glycosylase [K03648; EC 3.2.2.27]
mutY (J4771_12965): A/G-specific adenine glycosylase [K03575; EC 3.2.2.31]
J4771_01605: hypothetical protein [K05522; EC 3.2.2.-, 4.2.99.18]
J4771_09945: DNA-3-methyladenine glycosylase I [K01246; EC 3.2.2.20]
xth (J4771_01635): exodeoxyribonuclease III [K01142; EC 3.1.11.2]
xth (J4771_06305): exodeoxyribonuclease III [K01142; EC 3.1.11.2]
polA (J4771_03855): DNA polymerase I [K02335; EC 2.7.7.7]
recJ (J4771_10730): single-stranded-DNA-specific exonuclease RecJ [K07462; EC 3.1.-.-]
ligA (J4771_02530): NAD-dependent DNA ligase LigA [K01972; EC 6.5.1.2]
